Organism: Agromyces cerinus subsp. cerinus. Proteins placed by automatic annotation (unreviewed entries).

Sub-pathway: L-tryptophan from chorismate
Step 1 of 5: anthranilate synthase (EC 4.1.3.27). Genes: trpE (SAMN05443544_0732, A0A1N6DTZ6)
  chorismate + L-glutamine = anthranilate + pyruvate + L-glutamate + H(+) [RHEA:21732]
Step 2 of 5: anthranilate phosphoribosyltransferase (EC 2.4.2.18). Genes: trpD (SAMN05443544_0946, A0A1N6E0H9)
  N-(5-phospho-beta-D-ribosyl)anthranilate + diphosphate = 5-phospho-alpha-D-ribose 1-diphosphate + anthranilate [RHEA:11768]
Step 4 of 5: indole-3-glycerol-phosphate synthase (EC 4.1.1.48). Genes: SAMN05443544_0735 (A0A1N6DU96)
  1-(2-carboxyphenylamino)-1-deoxy-D-ribulose 5-phosphate + H(+) = (1S,2R)-1-C-(indol-3-yl)glycerol 3-phosphate + CO2 + H2O [RHEA:23476]
Step 5 of 5: tryptophan synthase (EC 4.2.1.20). Genes: trpB (SAMN05443544_0736, A0A1N6DU10), trpA (SAMN05443544_0737, A0A1N6DUB7)
  (1S,2R)-1-C-(indol-3-yl)glycerol 3-phosphate + L-serine = D-glyceraldehyde 3-phosphate + L-tryptophan + H2O [RHEA:10532]

Pathway: L-tryptophan biosynthesis (amino-acid biosynthesis) in Agromyces cerinus subsp. cerinus.
